AGORA2 Neisseria mucosa C102: Fructose and mannose metabolism
Organism: Neisseria mucosa C102
10 reactions and 14 genes.
Reactions are grouped by the subsystem they have in other AGORA2 strains.

1. D-Fructose 1-Phosphate D-Glyceraldehyde-3-Phosphate-Lyase, EC 4.1.2.13
   D-Fructose 1-phosphate <=> Dihydroxyacetone phosphate + D-Glyceraldehyde  (cytoplasm)
   Genes: HMPREF0604_RS07550
   Rhea 30854; KEGG R02568; MetaNetX MNXR99460

2. mannose-1-phosphate guanylyltransferase, EC 2.7.7.13
   GTP + H+ + D-Mannose 1-phosphate => GDP-alpha-D-mannose(2-) + Diphosphate  (cytoplasm)
   Genes: WP_003749020.1 or WP_003749020.1
   Rhea 15232; KEGG R00885; MetaNetX MNXR101375

3. Phosphomannomutase, EC 5.4.2.8
   D-Mannose 1-phosphate <=> D-Mannose 6-phosphate  (cytoplasm)
   Genes: HMPREF0604_RS04235
   Rhea 11143; KEGG R01818; MetaNetX MNXR101729

4. Mannose-6-Phosphate Isomerase, EC 5.3.1.8
   D-Mannose 6-phosphate <=> D-Fructose 6-phosphate  (cytoplasm)
   Genes: HMPREF0604_RS00300 or HMPREF0604_RS06160
   KEGG R01819; MetaNetX MNXR101382

5. ITP:D-fructose-6-phosphate 1-phosphotransferase
   D-Fructose 6-phosphate + ITP(3-) <=> D-Fructose 1,6-bisphosphate + H+ + IDP(3-)  (cytoplasm)
   Genes: HMPREF0604_RS01045 or WP_003745909.1

6. UTP:D-Fructose-6-Phosphate 1-Phosphotransferase
   D-Fructose 6-phosphate + UTP => D-Fructose 1,6-bisphosphate + H+ + UDP  (cytoplasm)
   Genes: HMPREF0604_RS01045 or WP_003745909.1
   MetaNetX MNXR105312

7. salicylaldehyde:NAD+ oxidoreductase
   H2O + NAD+ + Salicylaldehyde <=> 2 H+ + NADH + Salicylic acid, o-Hydroxybenzoic acid  (cytoplasm)
   Genes: HMPREF0604_RS05760 or WP_003747724.1

8. xylose isomerase, EC 5.3.1.5
   D-glucose <=> D-Fructose  (cytoplasm)
   Genes: HMPREF0604_RS00610 or WP_003748348.1 or WP_003745746.1 or HMPREF0604_RS07405
   MetaNetX MNXR93649

9. Hexokinase (D-Fructose:ATP), EC 2.7.1.1, 2.7.1.4
   ATP + D-Fructose => ADP + D-Fructose 6-phosphate + H+  (cytoplasm)
   Genes: HMPREF0604_RS00435
   KEGG R00867; MetaNetX MNXR100614

10. UTP:D-Tagatose 6-phosphate 1-phosphotransferase
   D-Tagatose 6-phosphate + UTP <=> H+ + D-Tagatose 1,6-biphosphate + UDP  (cytoplasm)
   Genes: WP_003745909.1 or HMPREF0604_RS01045